EMBL GEMs Gordonia paraffinivorans NBRC 108238: Histidine metabolism
Organism: Gordonia paraffinivorans NBRC 108238
11 reactions and 12 genes.
The model file names no subsystems; reactions are grouped by the subsystem or pathway that their identifiers have in BiGG, VMH, KEGG or MetaCyc, so a group may be only a fragment of its pathway.

- Allantoate + H2O ⇌ (-)-Ureidoglycolate + Urea in the cytosol. Allantoate amidinohydrolase  reversible (EC 3.5.3.4), encoded by WP_006902291.1.
- ATP + Alpha-D-Ribose 5-phosphate ⇌ AMP + H+ + 5-Phospho-alpha-D-ribose 1-diphosphate in the cytosol. Phosphoribosylpyrophosphate synthetase (EC 2.7.6.1), encoded by E1P53_RS18500.
- ATP + 5-Phospho-alpha-D-ribose 1-diphosphate → Diphosphate + 1-(5-Phosphoribosyl)-ATP in the cytosol. ATP phosphoribosyltransferase (EC 2.4.2.17), encoded by hisG.
- H2O + 1-(5-Phosphoribosyl)-ATP → H+ + Diphosphate + 1-(5-Phosphoribosyl)-AMP in the cytosol. Phosphoribosyl-ATP pyrophosphatase (EC 3.6.1.31), encoded by E1P53_RS03815.
- H2O + 1-(5-Phosphoribosyl)-AMP → 1-(5-Phosphoribosyl)-5-[(5-phosphoribosylamino)methylideneamino]imidazole-4-carboxamide in the cytosol. Phosphoribosyl-AMP cyclohydrolase (EC 3.5.4.19), encoded by hisI.
- 1-(5-Phosphoribosyl)-5-[(5-phosphoribosylamino)methylideneamino]imidazole-4-carboxamide ⇌ 5-[(5-phospho-1-deoxyribulos-1-ylamino)methylideneamino]-1-(5-phosphoribosyl)imidazole-4-carboxamide in the cytosol. 1-(5-phosphoribosyl)-5-[(5-phosphoribosylamino)methylideneamino)imidazole-4-carboxamide isomerase (EC 5.3.1.16), encoded by priA.
- L-Glutamine + 5-[(5-phospho-1-deoxyribulos-1-ylamino)methylideneamino]-1-(5-phosphoribosyl)imidazole-4-carboxamide → 5-Amino-1-(5-Phospho-D-ribosyl)imidazole-4-carboxamide + D-erythro-1-(Imidazol-4-yl)glycerol 3-phosphate + L-Glutamate + H+ in the cytosol. Imidazole-glycerol-3-phosphate synthase (EC 4.1.3.-), encoded by WP_006899567.1.
- D-erythro-1-(Imidazol-4-yl)glycerol 3-phosphate → H2O + 3-(Imidazol-4-yl)-2-oxopropyl phosphate in the cytosol. Imidazoleglycerol-phosphate dehydratase (EC 4.2.1.19), encoded by WP_006899562.1.
- L-Glutamate + 3-(Imidazol-4-yl)-2-oxopropyl phosphate → 2-Oxoglutarate + L-Histidinol phosphate in the cytosol. Histidinol-phosphate transaminase (EC 2.6.1.9), encoded by WP_006900700.1 or WP_006901245.1 or WP_085950502.1.
- H2O + L-Histidinol phosphate → L-Histidinol + Phosphate in the cytosol. Histidinol-phosphatase (EC 3.1.3.15), no gene assigned.
- H2O + L-Histidinol + 2 NAD+ → 3 H+ + L-Histidine + 2 NADH in the cytosol. Histidinol dehydrogenase (EC 1.1.1.23), encoded by WP_006899560.1.